Organism: Musa acuminata
Source: MapMan bin assignment (PLAZA 5.0)

Genes assigned to this bin (3):
- Ma04_g10090
- Ma06_g00750
- Ma08_g24740

MapMan bin: Amino acid metabolism > degradation > branched-chain amino acid > leucine > hydroxymethylglutaryl-CoA lyase
Identifier: 4.2.7.5.2
Parent bin: Amino acid metabolism > degradation > branched-chain amino acid > leucine
